Pathway: Butanoate metabolism - Planococcus kocurii
KEGG pathway pku00650
Organism: Planococcus kocurii (Prokaryotes > Bacteria > Bacilli > Planococcus)
Projected from a reference pathway through KEGG orthologs, so not all of it need apply to this organism.
Class: Metabolism > Carbohydrate metabolism

[Ketone body biosynthesis, acetyl-CoA => acetoacetate/3-hydroxybutyrate/acetone (module M00088, partly present)]
1) Acetyl-CoA <=> Acetoacetyl-CoA. 2 Acetyl-CoA <=> CoA + Acetoacetyl-CoA (R00238, EC 2.3.1.9). Catalysed by acetyl-CoA C-acetyltransferase: AUO94_03485, AUO94_13195, AUO94_06550.
2) Acetoacetyl-CoA + Acetyl-CoA => (S)-3-Hydroxy-3-methylglutaryl-CoA. Reaction R01978. No gene is listed for this step.
3) (S)-3-Hydroxy-3-methylglutaryl-CoA => Acetoacetate + Acetyl-CoA. (S)-3-Hydroxy-3-methylglutaryl-CoA <=> Acetyl-CoA + Acetoacetate (R01360, EC 4.1.3.4). Catalysed by hydroxymethylglutaryl-CoA lyase: AUO94_06545.
4) Acetoacetate <=> (R)-3-Hydroxybutanoate. (R)-3-Hydroxybutanoate + NAD+ <=> Acetoacetate + NADH + H+ (R01361, EC 1.1.1.30). Catalysed by 3-hydroxybutyrate dehydrogenase: AUO94_12760.
5) From the product of step 3: Acetoacetate => Acetone. Reaction R01366. No gene is listed for this step.

[Further reactions]
  Succinate semialdehyde => Succinate. Succinate semialdehyde + NAD+ + H2O <=> Succinate + NADH + H+ (R00713, EC 1.2.1.16). Catalysed by succinate-semialdehyde dehydrogenase / glutarate-semialdehyde dehydrogenase: gabD (AUO94_04805).
  Succinate semialdehyde => Succinate. Succinate semialdehyde + NADP+ + H2O <=> Succinate + NADPH + H+ (R00714, EC 1.2.1.16, 1.2.1.79). Catalysed by succinate-semialdehyde dehydrogenase / glutarate-semialdehyde dehydrogenase: gabD.
  Acetoacetate <=> Acetoacetyl-CoA. Succinyl-CoA + Acetoacetate <=> Succinate + Acetoacetyl-CoA (R00410, EC 2.8.3.5). Catalysed by 3-oxoacid CoA-transferase subunit A: AUO94_10875; 3-oxoacid CoA-transferase subunit B: AUO94_10870.
  Succinate <=> Fumarate. Quinone + Succinate <=> Hydroquinone + Fumarate (R02164, EC 1.3.5.1). Catalysed by succinate dehydrogenase flavoprotein subunit: sdhA (AUO94_10270); succinate dehydrogenase iron-sulfur subunit: sdhB (AUO94_10265), sdhB (AUO94_07465); succinate dehydrogenase cytochrome b subunit: AUO94_10275.
  (R)-Malate <=> Pyruvate. (R)-Malate + NAD+ <=> Pyruvate + CO2 + NADH + H+ (R00215, EC 1.1.1.83). Catalysed by tartrate dehydrogenase/decarboxylase / D-malate dehydrogenase: AUO94_12680.
  Pyruvate => (S)-2-Acetolactate. (S)-2-Acetolactate + CO2 <=> 2 Pyruvate (R00226, EC 2.2.1.6). Catalysed by acetolactate synthase I/II/III large subunit: AUO94_08885, AUO94_16460; acetolactate synthase I/III small subunit: AUO94_16455.
  Butanoyl-CoA => Crotonoyl-CoA. Butanoyl-CoA + FAD <=> FADH2 + Crotonoyl-CoA (R01175, EC 1.3.8.1). Catalysed by butyryl-CoA dehydrogenase: AUO94_03500.
  Butanoic acid <=> Butanoylphosphate. ATP + Butanoic acid <=> ADP + Butanoylphosphate (R01688, EC 2.7.2.7). Catalysed by butyrate kinase: AUO94_09265.
  Crotonoyl-CoA <=> (S)-3-Hydroxybutanoyl-CoA. (S)-3-Hydroxybutanoyl-CoA <=> Crotonoyl-CoA + H2O (R03026, EC 4.2.1.150). Catalysed by short-chain-enoyl-CoA hydratase: AUO94_02695, AUO94_11770.
  (S)-3-Hydroxybutanoyl-CoA <=> Acetoacetyl-CoA. (S)-3-Hydroxybutanoyl-CoA + NAD+ <=> Acetoacetyl-CoA + NADH + H+ (R01975, EC 1.1.1.35). Catalysed by 3-hydroxyacyl-CoA dehydrogenase: AUO94_11525.
  (S)-3-Hydroxybutanoyl-CoA <=> Acetoacetyl-CoA. (S)-3-Hydroxybutanoyl-CoA + NADP+ <=> Acetoacetyl-CoA + NADPH + H+ (R01976, EC 1.1.1.157). Catalysed by 3-hydroxybutyryl-CoA dehydrogenase: AUO94_03490.
  (R)-3-Hydroxybutanoyl-CoA <=> Crotonoyl-CoA. (R)-3-Hydroxybutanoyl-CoA <=> Crotonoyl-CoA + H2O (R03027, EC 4.2.1.55). Catalysed by 3-hydroxybutyryl-CoA dehydratase: AUO94_10505.
  Succinyl-CoA <=> Succinate. Succinyl-CoA + Acetate <=> Acetyl-CoA + Succinate (R10343, EC 2.8.3.18). Catalysed by succinyl-CoA:acetate CoA-transferase: AUO94_02000, AUO94_02010.
